Organism: Dokdonella koreensis DS-123. Proteins placed by automatic annotation (unreviewed entries).

Sub-pathway: glycine from L-serine
Step 1 of 1: glycine hydroxymethyltransferase (EC 2.1.2.1). Genes: glyA (I596_630, A0A167GKN6)
  (6R)-5,10-methylene-5,6,7,8-tetrahydrofolate + glycine + H2O = (6S)-5,6,7,8-tetrahydrofolate + L-serine [RHEA:15481]

Pathway: glycine biosynthesis (amino-acid biosynthesis) in Dokdonella koreensis DS-123.
